L-isoleucine biosynthesis in Clavibacter lycopersici

Class: Amino-acid biosynthesis. Proteins placed by automatic annotation (unreviewed entries).

Sub-pathway: L-isoleucine from 2-oxobutanoate
Step 1 of 4: acetolactate synthase (EC 2.2.1.6). Genes: DZG00_11075 (A0A399T5T7), DZG00_11080 (A0A399T632)
  2 pyruvate + H(+) = (2S)-2-acetolactate + CO2 [RHEA:25249]
Step 2 of 4: ketol-acid reductoisomerase (NADP(+)) (EC 1.1.1.86); ketol-acid reductoisomerase [NAD(P)(+)] (EC 1.1.1.383). Genes: ilvC (DZG00_11070, A0A399T8T0)
  (2R)-2,3-dihydroxy-3-methylbutanoate + NADP(+) = (2S)-2-acetolactate + NADPH + H(+) [RHEA:22068]
  (2R,3R)-2,3-dihydroxy-3-methylpentanoate + NADP(+) = (S)-2-ethyl-2-hydroxy-3-oxobutanoate + NADPH + H(+) [RHEA:13493]
Step 3 of 4: dihydroxy-acid dehydratase (EC 4.2.1.9). Genes: ilvD (DZG00_11085, A0A399T1Z6)
  (2R,3R)-2,3-dihydroxy-3-methylpentanoate = (S)-3-methyl-2-oxopentanoate + H2O [RHEA:27694]
  (2R)-2,3-dihydroxy-3-methylbutanoate = 3-methyl-2-oxobutanoate + H2O [RHEA:24809]
Step 4 of 4: branched-chain-amino-acid transaminase (EC 2.6.1.42). Genes: DZG00_02825 (A0A399T9I9)
  L-leucine + 2-oxoglutarate = 4-methyl-2-oxopentanoate + L-glutamate [RHEA:18321]
  L-valine + 2-oxoglutarate = 3-methyl-2-oxobutanoate + L-glutamate [RHEA:24813]
  L-isoleucine + 2-oxoglutarate = (S)-3-methyl-2-oxopentanoate + L-glutamate [RHEA:24801]

Not placed at a step:
Other members. Genes: DZG00_03185 (A0A399TCY2)
